Phenylalanine metabolism in Granulicatella elegans ATCC 700633
Subsystem of AGORA2 Granulicatella elegans ATCC 700633, a genome-scale metabolic model of Granulicatella elegans ATCC 700633, version 2.01. It holds 3 reactions and 4 genes.
Reactions are grouped by the subsystem they have in other AGORA2 strains.

- chorismate → Prephenate in the cytoplasm. chorismate mutase (EC 5.4.99.5), encoded by 626369.3.1419_10.peg.
- L-Arogenate + Oxaloacetate ⇌ L-aspartate + Prephenate in the cytoplasm. L-arogenate:2-oxoglutarate aminotransferase (EC 2.6.1.57), encoded by 626369.3.1121_21.peg or 626369.3.276_21.peg or 626369.3.936_21.peg.
- 2-Oxoglutarate + L-phenylalanine ⇌ L-glutamate + keto-phenylpyruvate in the cytoplasm. Phenylalanine Transaminase (EC 2.6.1.1, 2.6.1.42, 2.6.1.5, 2.6.1.57, 2.6.1.58, 2.6.1.9), encoded by 626369.3.1121_21.peg or 626369.3.276_21.peg or 626369.3.936_21.peg.